ecModel_batch (Yeast-Species-GEMs, ec_Tetrapisispora_phaffii_GEM), a genome-scale metabolic model of Tetrapisispora phaffii: subsystems with one or two reactions

Cell cycle - yeast
1. acid phosphatase (secreted) (r_0116), EC 3.1.3.2
   FMN + H2O => phosphate + riboflavin  (extracellular)
   Genes: PHO11 or PHO3 or PHO12

Various types of N-glycan biosynthesis
1. alpha 1,2-mannosyltransferase (r_0192), EC 2.4.1.-
   beta-D-mannosyldiacetylchitobiosyldiphosphodolichol + GDP-alpha-D-mannose => alpha-D-mannosyl-beta-D-mannosyldiacetylchitobiosyldiphosphodolichol + GDP + H+  (Golgi)
   Genes: KTR4 or KTR3 or YUR1 or KTR2 or KTR5 or KTR1 or KTR6
2. beta-1,4 mannosyltransferase (r_0228), EC 2.4.1.142
   GDP-alpha-D-mannose + N,N'-diacetylchitobiosyldiphosphodolichol => beta-D-mannosyldiacetylchitobiosyldiphosphodolichol + GDP  (cytoplasm)
   Genes: ALG1

Other types of O-glycan biosynthesis
1. alpha 1,2-mannosyltransferase (r_0192), EC 2.4.1.-
   beta-D-mannosyldiacetylchitobiosyldiphosphodolichol + GDP-alpha-D-mannose => alpha-D-mannosyl-beta-D-mannosyldiacetylchitobiosyldiphosphodolichol + GDP + H+  (Golgi)
   Genes: KTR4 or KTR3 or YUR1 or KTR2 or KTR5 or KTR1 or KTR6
2. dolichyl-phosphate-mannose--protein mannosyltransferase (r_0362), EC 2.4.1.109
   dolichyl D-mannosyl phosphate => dolichyl phosphate + H+ + mannan  (endoplasmic reticulum)
   Genes: (PMT2 and PMT1) or PMT5 or PMT4 or PMT3

Mannose type O-glycan biosynthesis
1. dolichyl-phosphate-mannose--protein mannosyltransferase (r_0362), EC 2.4.1.109
   dolichyl D-mannosyl phosphate => dolichyl phosphate + H+ + mannan  (endoplasmic reticulum)
   Genes: (PMT2 and PMT1) or PMT5 or PMT4 or PMT3

Taurine and hypotaurine metabolism
1. g-glutamyltransferase (r_0457), EC 2.3.2.2, 3.4.19.13
   glutathione + L-alanine => L-cysteinylglycine + L-gamma-glutamyl-L-alanine  (cytoplasm)
   Genes: ECM38
2. glutamate dehydrogenase (NAD) (No1) (r_0470No1)
   H2O + L-glutamate + NAD + 1.1574e-05 prot_I2GXR7 => 2-oxoglutarate + ammonium + H+ + NADH  (cytoplasm)
   Genes: GDH2

Carbapenem biosynthesis
1. glutamate 5-kinase (r_0468), EC 2.7.2.11
   ATP + L-glutamate => ADP + L-gamma-glutamyl phosphate  (cytoplasm)
   Genes: PRO1
2. glutamate-5-semialdehyde dehydrogenase (r_0473), EC 1.2.1.41
   H+ + L-gamma-glutamyl phosphate + NADPH => L-glutamic 5-semialdehyde + NADP(+) + phosphate  (cytoplasm)
   Genes: PRO2